Organism: Solanum tuberosum
Source: PlantRegMap (part 2 of 2)
Method: promoter scan with the factor's binding motif, no further support

Genes with the motif in their promoter, continued:
PGSC0003DMG400030551, PGSC0003DMG400030563, PGSC0003DMG400030565, PGSC0003DMG400030614, PGSC0003DMG400030642, PGSC0003DMG400030648, PGSC0003DMG400030707, PGSC0003DMG400030721, PGSC0003DMG400030777, PGSC0003DMG400030778, PGSC0003DMG400030788, PGSC0003DMG400030790, PGSC0003DMG400030806, PGSC0003DMG400030824, PGSC0003DMG400030874, PGSC0003DMG400030966, PGSC0003DMG400031065, PGSC0003DMG400031079, PGSC0003DMG400031092, PGSC0003DMG400031105, PGSC0003DMG400031106, PGSC0003DMG400031139, PGSC0003DMG400031151, PGSC0003DMG400031216, PGSC0003DMG400031232,
PGSC0003DMG400031244, PGSC0003DMG400031263, PGSC0003DMG400031283, PGSC0003DMG400031290, PGSC0003DMG400031355, PGSC0003DMG400031377, PGSC0003DMG400031428, PGSC0003DMG400031430, PGSC0003DMG400031461, PGSC0003DMG400031769, PGSC0003DMG400031788, PGSC0003DMG400031809, PGSC0003DMG400031816, PGSC0003DMG400031858, PGSC0003DMG400032101, PGSC0003DMG400032145, PGSC0003DMG400032146, PGSC0003DMG400032205, PGSC0003DMG400032276, PGSC0003DMG400032795, PGSC0003DMG400032817, PGSC0003DMG400033047, PGSC0003DMG400033126, PGSC0003DMG400033622, PGSC0003DMG400033687,
PGSC0003DMG400033874, PGSC0003DMG400033879, PGSC0003DMG400034122, PGSC0003DMG400034308, PGSC0003DMG400034331, PGSC0003DMG400034353, PGSC0003DMG400034354, PGSC0003DMG400034375, PGSC0003DMG400034387, PGSC0003DMG400034395, PGSC0003DMG400034397, PGSC0003DMG400034404, PGSC0003DMG400034435, PGSC0003DMG400034458, PGSC0003DMG400034463, PGSC0003DMG400034487, PGSC0003DMG400034500, PGSC0003DMG400034509, PGSC0003DMG400034512, PGSC0003DMG400034523, PGSC0003DMG400034554, PGSC0003DMG400034598, PGSC0003DMG400034600, PGSC0003DMG400034604, PGSC0003DMG400034613,
PGSC0003DMG400034647, PGSC0003DMG400034648, PGSC0003DMG400034666, PGSC0003DMG400034671, PGSC0003DMG400034680, PGSC0003DMG400034692, PGSC0003DMG400034693, PGSC0003DMG400034696, PGSC0003DMG400034745, PGSC0003DMG400034747, PGSC0003DMG400034770, PGSC0003DMG400034798, PGSC0003DMG400034803, PGSC0003DMG400034812, PGSC0003DMG400034826, PGSC0003DMG400034843, PGSC0003DMG400034851, PGSC0003DMG400034871, PGSC0003DMG400034878, PGSC0003DMG400034882, PGSC0003DMG400034886, PGSC0003DMG400034891, PGSC0003DMG400034894, PGSC0003DMG400034905, PGSC0003DMG400034914,
PGSC0003DMG400034917, PGSC0003DMG400034950, PGSC0003DMG400034951, PGSC0003DMG400034976, PGSC0003DMG400035014, PGSC0003DMG400035096, PGSC0003DMG400035099, PGSC0003DMG400035105, PGSC0003DMG400035120, PGSC0003DMG400035143, PGSC0003DMG400035149, PGSC0003DMG400035161, PGSC0003DMG400035169, PGSC0003DMG400035202, PGSC0003DMG400035208, PGSC0003DMG400035239, PGSC0003DMG400035241, PGSC0003DMG400035246, PGSC0003DMG400035257, PGSC0003DMG400035272, PGSC0003DMG400035275, PGSC0003DMG400035290, PGSC0003DMG400035305, PGSC0003DMG400035313, PGSC0003DMG400035314,
PGSC0003DMG400035355, PGSC0003DMG400035379, PGSC0003DMG400035384, PGSC0003DMG400035397, PGSC0003DMG400035409, PGSC0003DMG400035431, PGSC0003DMG400035435, PGSC0003DMG400035458, PGSC0003DMG400035490, PGSC0003DMG400035495, PGSC0003DMG400035568, PGSC0003DMG400035571, PGSC0003DMG400035573, PGSC0003DMG400035581, PGSC0003DMG400035584, PGSC0003DMG400035594, PGSC0003DMG400035630, PGSC0003DMG400035638, PGSC0003DMG400035642, PGSC0003DMG400035655, PGSC0003DMG400035656, PGSC0003DMG400035665, PGSC0003DMG400035682, PGSC0003DMG400035690, PGSC0003DMG400035707,
PGSC0003DMG400035725, PGSC0003DMG400035732, PGSC0003DMG400035741, PGSC0003DMG400035758, PGSC0003DMG400035763, PGSC0003DMG400035784, PGSC0003DMG400035797, PGSC0003DMG400035800, PGSC0003DMG400035811, PGSC0003DMG400035827, PGSC0003DMG400035836, PGSC0003DMG400035853, PGSC0003DMG400035861, PGSC0003DMG400035873, PGSC0003DMG400035877, PGSC0003DMG400035894, PGSC0003DMG400035902, PGSC0003DMG400035907, PGSC0003DMG400035924, PGSC0003DMG400035961, PGSC0003DMG400035965, PGSC0003DMG400035977, PGSC0003DMG400035988, PGSC0003DMG400036011, PGSC0003DMG400036022,
PGSC0003DMG400036051, PGSC0003DMG400036070, PGSC0003DMG400036116, PGSC0003DMG400036120, PGSC0003DMG400036138, PGSC0003DMG400036148, PGSC0003DMG400036159, PGSC0003DMG400036179, PGSC0003DMG400036192, PGSC0003DMG400036210, PGSC0003DMG400036215, PGSC0003DMG400036220, PGSC0003DMG400036227, PGSC0003DMG400036242, PGSC0003DMG400036245, PGSC0003DMG400036267, PGSC0003DMG400036307, PGSC0003DMG400036319, PGSC0003DMG400036340, PGSC0003DMG400036366, PGSC0003DMG400036390, PGSC0003DMG400036402, PGSC0003DMG400036453, PGSC0003DMG400036460, PGSC0003DMG400036462,
PGSC0003DMG400036466, PGSC0003DMG400036472, PGSC0003DMG400036477, PGSC0003DMG400036520, PGSC0003DMG400036534, PGSC0003DMG400036607, PGSC0003DMG400036610, PGSC0003DMG400036621, PGSC0003DMG400036634, PGSC0003DMG400036650, PGSC0003DMG400036664, PGSC0003DMG400036712, PGSC0003DMG400036730, PGSC0003DMG400036737, PGSC0003DMG400036740, PGSC0003DMG400036751, PGSC0003DMG400036806, PGSC0003DMG400036857, PGSC0003DMG400036863, PGSC0003DMG400036878, PGSC0003DMG400036883, PGSC0003DMG400036901, PGSC0003DMG400036929, PGSC0003DMG400036931, PGSC0003DMG400036963,
PGSC0003DMG400036968, PGSC0003DMG400036982, PGSC0003DMG400036987, PGSC0003DMG400037005, PGSC0003DMG400037008, PGSC0003DMG400037026, PGSC0003DMG400037029, PGSC0003DMG400037037, PGSC0003DMG400037049, PGSC0003DMG400037058, PGSC0003DMG400037062, PGSC0003DMG400037128, PGSC0003DMG400037148, PGSC0003DMG400037180, PGSC0003DMG400037201, PGSC0003DMG400037225, PGSC0003DMG400037226, PGSC0003DMG400037234, PGSC0003DMG400037261, PGSC0003DMG400037266, PGSC0003DMG400037302, PGSC0003DMG400037319, PGSC0003DMG400037416, PGSC0003DMG400037425, PGSC0003DMG400037438,
PGSC0003DMG400037446, PGSC0003DMG400037447, PGSC0003DMG400037452, PGSC0003DMG400037456, PGSC0003DMG400037488, PGSC0003DMG400037513, PGSC0003DMG400037524, PGSC0003DMG400037567, PGSC0003DMG400037577, PGSC0003DMG400037590, PGSC0003DMG400037591, PGSC0003DMG400037600, PGSC0003DMG400037611, PGSC0003DMG400037612, PGSC0003DMG400037643, PGSC0003DMG400037666, PGSC0003DMG400037669, PGSC0003DMG400037674, PGSC0003DMG400037676, PGSC0003DMG400037677, PGSC0003DMG400037703, PGSC0003DMG400037704, PGSC0003DMG400037750, PGSC0003DMG400037764, PGSC0003DMG400037765,
PGSC0003DMG400037768, PGSC0003DMG400037777, PGSC0003DMG400037813, PGSC0003DMG400037819, PGSC0003DMG400037822, PGSC0003DMG400037825, PGSC0003DMG400037895, PGSC0003DMG400037899, PGSC0003DMG400037901, PGSC0003DMG400037931, PGSC0003DMG400037932, PGSC0003DMG400037961, PGSC0003DMG400037970, PGSC0003DMG400037976, PGSC0003DMG400038012, PGSC0003DMG400038022, PGSC0003DMG400038041, PGSC0003DMG400038053, PGSC0003DMG400038063, PGSC0003DMG400038097, PGSC0003DMG400038103, PGSC0003DMG400038113, PGSC0003DMG400038116, PGSC0003DMG400038141, PGSC0003DMG400038145,
PGSC0003DMG400038160, PGSC0003DMG400038171, PGSC0003DMG400038189, PGSC0003DMG400038194, PGSC0003DMG400038201, PGSC0003DMG400038202, PGSC0003DMG400038203, PGSC0003DMG400038218, PGSC0003DMG400038233, PGSC0003DMG400038238, PGSC0003DMG400038253, PGSC0003DMG400038271, PGSC0003DMG400038274, PGSC0003DMG400038279, PGSC0003DMG400038304, PGSC0003DMG400038334, PGSC0003DMG400038362, PGSC0003DMG400038371, PGSC0003DMG400038379, PGSC0003DMG400038387, PGSC0003DMG400038396, PGSC0003DMG400038424, PGSC0003DMG400038454, PGSC0003DMG400038465, PGSC0003DMG400038488,
PGSC0003DMG400038525, PGSC0003DMG400038531, PGSC0003DMG400038543, PGSC0003DMG400038551, PGSC0003DMG400038559, PGSC0003DMG400038583, PGSC0003DMG400038603, PGSC0003DMG400038612, PGSC0003DMG400038621, PGSC0003DMG400038631, PGSC0003DMG400038632, PGSC0003DMG400038648, PGSC0003DMG400038713, PGSC0003DMG400038740, PGSC0003DMG400038743, PGSC0003DMG400038763, PGSC0003DMG400038764, PGSC0003DMG400038772, PGSC0003DMG400038778, PGSC0003DMG400038806, PGSC0003DMG400038826, PGSC0003DMG400038835, PGSC0003DMG400038845, PGSC0003DMG400038893, PGSC0003DMG400038894,
PGSC0003DMG400038931, PGSC0003DMG400038944, PGSC0003DMG400038976, PGSC0003DMG400038985, PGSC0003DMG400038991, PGSC0003DMG400038998, PGSC0003DMG400039017, PGSC0003DMG400039042, PGSC0003DMG400039064, PGSC0003DMG400039087, PGSC0003DMG400039098, PGSC0003DMG400039107, PGSC0003DMG400039116, PGSC0003DMG400039126, PGSC0003DMG400039133, PGSC0003DMG400039137, PGSC0003DMG400039150, PGSC0003DMG400039164, PGSC0003DMG400039175, PGSC0003DMG400039181, PGSC0003DMG400039195, PGSC0003DMG400039198, PGSC0003DMG400039200, PGSC0003DMG400039201, PGSC0003DMG400039210,
PGSC0003DMG400039217, PGSC0003DMG400039234, PGSC0003DMG400039249, PGSC0003DMG400039261, PGSC0003DMG400039278, PGSC0003DMG400039279, PGSC0003DMG400039322, PGSC0003DMG400039333, PGSC0003DMG400039343, PGSC0003DMG400039369, PGSC0003DMG400039389, PGSC0003DMG400039424, PGSC0003DMG400039436, PGSC0003DMG400039477, PGSC0003DMG400039481, PGSC0003DMG400039488, PGSC0003DMG400039518, PGSC0003DMG400039551, PGSC0003DMG400039554, PGSC0003DMG400039563, PGSC0003DMG400039577, PGSC0003DMG400039587, PGSC0003DMG400039595, PGSC0003DMG400039601, PGSC0003DMG400039605,
PGSC0003DMG400039611, PGSC0003DMG400039617, PGSC0003DMG400039632, PGSC0003DMG400039645, PGSC0003DMG400039656, PGSC0003DMG400039676, PGSC0003DMG400039684, PGSC0003DMG400039701, PGSC0003DMG400039710, PGSC0003DMG400039745, PGSC0003DMG400039749, PGSC0003DMG400039759, PGSC0003DMG400039766, PGSC0003DMG400039770, PGSC0003DMG400039783, PGSC0003DMG400039799, PGSC0003DMG400039802, PGSC0003DMG400039813, PGSC0003DMG400039814, PGSC0003DMG400039816, PGSC0003DMG400039820, PGSC0003DMG400039828, PGSC0003DMG400039833, PGSC0003DMG400039842, PGSC0003DMG400039885,
PGSC0003DMG400039890, PGSC0003DMG400039916, PGSC0003DMG400039949, PGSC0003DMG400039954, PGSC0003DMG400039957, PGSC0003DMG400039987, PGSC0003DMG400040017, PGSC0003DMG400040040, PGSC0003DMG400040074, PGSC0003DMG400040082, PGSC0003DMG400040105, PGSC0003DMG400040111, PGSC0003DMG400040134, PGSC0003DMG400040145, PGSC0003DMG400040152, PGSC0003DMG400040160, PGSC0003DMG400040183, PGSC0003DMG400040206, PGSC0003DMG400040216, PGSC0003DMG400040219, PGSC0003DMG400040220, PGSC0003DMG400040229, PGSC0003DMG400040248, PGSC0003DMG400040260, PGSC0003DMG400040297,
PGSC0003DMG400040300, PGSC0003DMG400040339, PGSC0003DMG400040360, PGSC0003DMG400040377, PGSC0003DMG400040378, PGSC0003DMG400040390, PGSC0003DMG400040394, PGSC0003DMG400040395, PGSC0003DMG400040411, PGSC0003DMG400040420, PGSC0003DMG400040428, PGSC0003DMG400040431, PGSC0003DMG400040438, PGSC0003DMG400040477, PGSC0003DMG400040492, PGSC0003DMG400040533, PGSC0003DMG400040534, PGSC0003DMG400040547, PGSC0003DMG400040548, PGSC0003DMG400040570, PGSC0003DMG400040578, PGSC0003DMG400040593, PGSC0003DMG400040596, PGSC0003DMG400040602, PGSC0003DMG400040606,
PGSC0003DMG400040607, PGSC0003DMG400040624, PGSC0003DMG400040628, PGSC0003DMG400040637, PGSC0003DMG400040650, PGSC0003DMG400040655, PGSC0003DMG400040668, PGSC0003DMG400040678, PGSC0003DMG400040695, PGSC0003DMG400040697, PGSC0003DMG400040704, PGSC0003DMG400040707, PGSC0003DMG400040740, PGSC0003DMG400040752, PGSC0003DMG400040774, PGSC0003DMG400040778, PGSC0003DMG400040801, PGSC0003DMG400040811, PGSC0003DMG400040830, PGSC0003DMG400040835, PGSC0003DMG400040866, PGSC0003DMG400040878, PGSC0003DMG400040895, PGSC0003DMG400040897, PGSC0003DMG400040903,
PGSC0003DMG400040909, PGSC0003DMG400040917, PGSC0003DMG400040921, PGSC0003DMG400040924, PGSC0003DMG400040928, PGSC0003DMG400040938, PGSC0003DMG400040940, PGSC0003DMG400040963, PGSC0003DMG400041002, PGSC0003DMG400041008, PGSC0003DMG400041012, PGSC0003DMG400041020, PGSC0003DMG400041042, PGSC0003DMG400041059, PGSC0003DMG400041082, PGSC0003DMG400041127, PGSC0003DMG400041130, PGSC0003DMG400041134, PGSC0003DMG400041135, PGSC0003DMG400041155, PGSC0003DMG400041164, PGSC0003DMG400041175, PGSC0003DMG400041190, PGSC0003DMG400041207, PGSC0003DMG400041218,
PGSC0003DMG400041221, PGSC0003DMG400041233, PGSC0003DMG400041253, PGSC0003DMG400041270, PGSC0003DMG400041280, PGSC0003DMG400041289, PGSC0003DMG400041313, PGSC0003DMG400041317, PGSC0003DMG400041320, PGSC0003DMG400041321, PGSC0003DMG400041327, PGSC0003DMG400041359, PGSC0003DMG400041385, PGSC0003DMG400041394, PGSC0003DMG400041405, PGSC0003DMG400041423, PGSC0003DMG400041459, PGSC0003DMG400041464, PGSC0003DMG400041467, PGSC0003DMG400041496, PGSC0003DMG400041506, PGSC0003DMG400041586, PGSC0003DMG400041602, PGSC0003DMG400041610, PGSC0003DMG400041616,
PGSC0003DMG400041638, PGSC0003DMG400041650, PGSC0003DMG400041679, PGSC0003DMG400041682, PGSC0003DMG400041690, PGSC0003DMG400041694, PGSC0003DMG400041697, PGSC0003DMG400041703, PGSC0003DMG400041765, PGSC0003DMG400041770, PGSC0003DMG400041779, PGSC0003DMG400041780, PGSC0003DMG400041786, PGSC0003DMG400041829, PGSC0003DMG400041836, PGSC0003DMG400041869, PGSC0003DMG400041878, PGSC0003DMG400041890, PGSC0003DMG400041937, PGSC0003DMG400041962, PGSC0003DMG400042003, PGSC0003DMG400042053, PGSC0003DMG400042059, PGSC0003DMG400042069, PGSC0003DMG400042085,
PGSC0003DMG400042095, PGSC0003DMG400042106, PGSC0003DMG400042110, PGSC0003DMG400042117, PGSC0003DMG400042128, PGSC0003DMG400042129, PGSC0003DMG400042143, PGSC0003DMG400042161, PGSC0003DMG400042168, PGSC0003DMG400042197, PGSC0003DMG400042224, PGSC0003DMG400042230, PGSC0003DMG400042244, PGSC0003DMG400042290, PGSC0003DMG400042292, PGSC0003DMG400042293, PGSC0003DMG400042298, PGSC0003DMG400042320, PGSC0003DMG400042345, PGSC0003DMG400042351, PGSC0003DMG400042352, PGSC0003DMG400042354, PGSC0003DMG400042357, PGSC0003DMG400042363, PGSC0003DMG400042390,
PGSC0003DMG400042419, PGSC0003DMG400042439, PGSC0003DMG400042449, PGSC0003DMG400042489, PGSC0003DMG400042517, PGSC0003DMG400042519, PGSC0003DMG400042524, PGSC0003DMG400042528, PGSC0003DMG400042533, PGSC0003DMG400042535, PGSC0003DMG400042538, PGSC0003DMG400042573, PGSC0003DMG400042597, PGSC0003DMG400042659, PGSC0003DMG400042692, PGSC0003DMG400042696, PGSC0003DMG400042700, PGSC0003DMG400042763, PGSC0003DMG400042785, PGSC0003DMG400042801, PGSC0003DMG400042805, PGSC0003DMG400042818, PGSC0003DMG400042820, PGSC0003DMG400042830, PGSC0003DMG400042867,
PGSC0003DMG400042869, PGSC0003DMG400042893, PGSC0003DMG400042901, PGSC0003DMG400042925, PGSC0003DMG400042928, PGSC0003DMG400042939, PGSC0003DMG400042981, PGSC0003DMG400042986, PGSC0003DMG400043003, PGSC0003DMG400043025, PGSC0003DMG400043036, PGSC0003DMG400043043, PGSC0003DMG400043067, PGSC0003DMG400043110, PGSC0003DMG400043159, PGSC0003DMG400043172, PGSC0003DMG400043191, PGSC0003DMG400043194, PGSC0003DMG400043229, PGSC0003DMG400043277, PGSC0003DMG400043279, PGSC0003DMG400043303, PGSC0003DMG400043315, PGSC0003DMG400043335, PGSC0003DMG400043337,
PGSC0003DMG400043340, PGSC0003DMG400043385, PGSC0003DMG400043395, PGSC0003DMG400043408, PGSC0003DMG400043425, PGSC0003DMG400043440, PGSC0003DMG400043450, PGSC0003DMG400043455, PGSC0003DMG400043463, PGSC0003DMG400043472, PGSC0003DMG400043484, PGSC0003DMG400043502, PGSC0003DMG400043506, PGSC0003DMG400043520, PGSC0003DMG400043530, PGSC0003DMG400043532, PGSC0003DMG400043561, PGSC0003DMG400043572, PGSC0003DMG400043582, PGSC0003DMG400043608, PGSC0003DMG400043613, PGSC0003DMG400043615, PGSC0003DMG400043617, PGSC0003DMG400043621, PGSC0003DMG400043626,
PGSC0003DMG400043634, PGSC0003DMG400043653, PGSC0003DMG400043659, PGSC0003DMG400043662, PGSC0003DMG400043682, PGSC0003DMG400043699, PGSC0003DMG400043705, PGSC0003DMG400043709, PGSC0003DMG400043729, PGSC0003DMG400043750, PGSC0003DMG400043792, PGSC0003DMG400043796, PGSC0003DMG400043834, PGSC0003DMG400043881, PGSC0003DMG400043892, PGSC0003DMG400043947, PGSC0003DMG400043950, PGSC0003DMG400043953, PGSC0003DMG400043979, PGSC0003DMG400044012, PGSC0003DMG400044020, PGSC0003DMG400044029, PGSC0003DMG400044045, PGSC0003DMG400044077, PGSC0003DMG400044095,
PGSC0003DMG400044127, PGSC0003DMG400044129, PGSC0003DMG400044166, PGSC0003DMG400044177, PGSC0003DMG400044206, PGSC0003DMG400044221, PGSC0003DMG400044232, PGSC0003DMG400044247, PGSC0003DMG400044248, PGSC0003DMG400044342, PGSC0003DMG400044350, PGSC0003DMG400044358, PGSC0003DMG400044375, PGSC0003DMG400044408, PGSC0003DMG400044421, PGSC0003DMG400044446, PGSC0003DMG400044452, PGSC0003DMG400044464, PGSC0003DMG400044489, PGSC0003DMG400044510, PGSC0003DMG400044531, PGSC0003DMG400044538, PGSC0003DMG400044539, PGSC0003DMG400044549, PGSC0003DMG400044581,
PGSC0003DMG400044591, PGSC0003DMG400044600, PGSC0003DMG400044623, PGSC0003DMG400044628, PGSC0003DMG400044653, PGSC0003DMG400044717, PGSC0003DMG400044745, PGSC0003DMG400044793, PGSC0003DMG400044815, PGSC0003DMG400044821, PGSC0003DMG400044824, PGSC0003DMG400044835, PGSC0003DMG400044846, PGSC0003DMG400044848, PGSC0003DMG400044853, PGSC0003DMG400044868, PGSC0003DMG400044873, PGSC0003DMG400044874, PGSC0003DMG400044895, PGSC0003DMG400044903, PGSC0003DMG400044904, PGSC0003DMG400044912, PGSC0003DMG400044917, PGSC0003DMG400044933, PGSC0003DMG400044945,
PGSC0003DMG400044958, PGSC0003DMG400044961, PGSC0003DMG400044969, PGSC0003DMG400044983, PGSC0003DMG400044985, PGSC0003DMG400045029, PGSC0003DMG400045054, PGSC0003DMG400045055, PGSC0003DMG400045065, PGSC0003DMG400045070, PGSC0003DMG400045122, PGSC0003DMG400045134, PGSC0003DMG400045135, PGSC0003DMG400045148, PGSC0003DMG400045165, PGSC0003DMG400045166, PGSC0003DMG400045182, PGSC0003DMG400045190, PGSC0003DMG400045201, PGSC0003DMG400045217, PGSC0003DMG400045225, PGSC0003DMG400045245, PGSC0003DMG400045246, PGSC0003DMG400045265, PGSC0003DMG400045278,
PGSC0003DMG400045299, PGSC0003DMG400045343, PGSC0003DMG400045354, PGSC0003DMG400045355, PGSC0003DMG400045366, PGSC0003DMG400045407, PGSC0003DMG400045412, PGSC0003DMG400045415, PGSC0003DMG400045416, PGSC0003DMG400045421, PGSC0003DMG400045423, PGSC0003DMG400045434, PGSC0003DMG400045443, PGSC0003DMG400045449, PGSC0003DMG400045450, PGSC0003DMG400045469, PGSC0003DMG400045495, PGSC0003DMG400045497, PGSC0003DMG400045512, PGSC0003DMG400045558, PGSC0003DMG400045562, PGSC0003DMG400045566, PGSC0003DMG400045575, PGSC0003DMG400045585, PGSC0003DMG400045592,
PGSC0003DMG400045598, PGSC0003DMG400045607, PGSC0003DMG400045624, PGSC0003DMG400045644, PGSC0003DMG400045662, PGSC0003DMG400045692, PGSC0003DMG400045730, PGSC0003DMG400045740, PGSC0003DMG400045748, PGSC0003DMG400045769, PGSC0003DMG400045782, PGSC0003DMG400045817, PGSC0003DMG400045825, PGSC0003DMG400045852, PGSC0003DMG400045879, PGSC0003DMG400045913, PGSC0003DMG400045947, PGSC0003DMG400045953, PGSC0003DMG400046001, PGSC0003DMG400046003, PGSC0003DMG400046013, PGSC0003DMG400046015, PGSC0003DMG400046041, PGSC0003DMG400046059, PGSC0003DMG400046064,
PGSC0003DMG400046072, PGSC0003DMG400046074, PGSC0003DMG400046076, PGSC0003DMG400046143, PGSC0003DMG400046155, PGSC0003DMG400046158, PGSC0003DMG400046159, PGSC0003DMG400046196, PGSC0003DMG400046202, PGSC0003DMG400046210, PGSC0003DMG400046215, PGSC0003DMG400046220, PGSC0003DMG400046235, PGSC0003DMG400046241, PGSC0003DMG400046243, PGSC0003DMG400046250, PGSC0003DMG400046259, PGSC0003DMG400046280, PGSC0003DMG400046286, PGSC0003DMG400046287, PGSC0003DMG400046302, PGSC0003DMG400046309, PGSC0003DMG400046310, PGSC0003DMG400046315, PGSC0003DMG400046347,
PGSC0003DMG400046375, PGSC0003DMG400046396, PGSC0003DMG400046397, PGSC0003DMG400046467, PGSC0003DMG400046475, PGSC0003DMG400046489, PGSC0003DMG400046500, PGSC0003DMG400046511, PGSC0003DMG400046513, PGSC0003DMG400046525, PGSC0003DMG400046528, PGSC0003DMG400046532, PGSC0003DMG400046534, PGSC0003DMG400046537, PGSC0003DMG400046551, PGSC0003DMG400046576, PGSC0003DMG400046587, PGSC0003DMG400046605, PGSC0003DMG400046613, PGSC0003DMG400046662, PGSC0003DMG400046668, PGSC0003DMG400046678, PGSC0003DMG400046679, PGSC0003DMG400046687, PGSC0003DMG400046690,
PGSC0003DMG400046701, PGSC0003DMG400046712, PGSC0003DMG400046721, PGSC0003DMG400046726, PGSC0003DMG400046739, PGSC0003DMG400046740, PGSC0003DMG400046749, PGSC0003DMG400046754, PGSC0003DMG400046789, PGSC0003DMG400046800, PGSC0003DMG400046803, PGSC0003DMG400046818, PGSC0003DMG400046822, PGSC0003DMG400046824, PGSC0003DMG400046848, PGSC0003DMG400046864, PGSC0003DMG400046897, PGSC0003DMG400046922, PGSC0003DMG400046925, PGSC0003DMG400046956, PGSC0003DMG400046966, PGSC0003DMG400046975, PGSC0003DMG400046977, PGSC0003DMG400046979, PGSC0003DMG400047012,
PGSC0003DMG400047013, PGSC0003DMG400047048, PGSC0003DMG400047053, PGSC0003DMG400047056, PGSC0003DMG400047063, PGSC0003DMG400047067, PGSC0003DMG400047076, PGSC0003DMG400047080, PGSC0003DMG400047104, PGSC0003DMG400047112, PGSC0003DMG400047113, PGSC0003DMG400047122, PGSC0003DMG400047161, PGSC0003DMG400047177, PGSC0003DMG400047184, PGSC0003DMG400047194, PGSC0003DMG400047246, PGSC0003DMG400047275, PGSC0003DMG400047284, PGSC0003DMG400047348, PGSC0003DMG401000083, PGSC0003DMG401000100, PGSC0003DMG401000287, PGSC0003DMG401000410, PGSC0003DMG401000515,
PGSC0003DMG401001316, PGSC0003DMG401002349, PGSC0003DMG401002553, PGSC0003DMG401002701, PGSC0003DMG401002721, PGSC0003DMG401003285, PGSC0003DMG401003815, PGSC0003DMG401003893, PGSC0003DMG401003979, PGSC0003DMG401004013, PGSC0003DMG401004281, PGSC0003DMG401004581, PGSC0003DMG401005306, PGSC0003DMG401005575, PGSC0003DMG401005635, PGSC0003DMG401005724, PGSC0003DMG401005827, PGSC0003DMG401005859, PGSC0003DMG401005999, PGSC0003DMG401006689, PGSC0003DMG401006753, PGSC0003DMG401007628, PGSC0003DMG401008010, PGSC0003DMG401008288, PGSC0003DMG401008799,
PGSC0003DMG401008890, PGSC0003DMG401008996, PGSC0003DMG401010693, PGSC0003DMG401011001, PGSC0003DMG401011224, PGSC0003DMG401011292, PGSC0003DMG401011442, PGSC0003DMG401012656, PGSC0003DMG401012679, PGSC0003DMG401012897, PGSC0003DMG401013065, PGSC0003DMG401013245, PGSC0003DMG401013278, PGSC0003DMG401013914, PGSC0003DMG401013923, PGSC0003DMG401014164, PGSC0003DMG401014290, PGSC0003DMG401014514, PGSC0003DMG401014601, PGSC0003DMG401015209, PGSC0003DMG401015497, PGSC0003DMG401017380, PGSC0003DMG401017626, PGSC0003DMG401018040, PGSC0003DMG401018896,
PGSC0003DMG401018953, PGSC0003DMG401019226, PGSC0003DMG401019261, PGSC0003DMG401019961, PGSC0003DMG401020473, PGSC0003DMG401021239, PGSC0003DMG401021671, PGSC0003DMG401021876, PGSC0003DMG401022625, PGSC0003DMG401022784, PGSC0003DMG401023052, PGSC0003DMG401023562, PGSC0003DMG401023823, PGSC0003DMG401024038, PGSC0003DMG401024510, PGSC0003DMG401024557, PGSC0003DMG401025057, PGSC0003DMG401025788, PGSC0003DMG401025960, PGSC0003DMG401026043, PGSC0003DMG401026585, PGSC0003DMG401026974, PGSC0003DMG401026992, PGSC0003DMG401027350, PGSC0003DMG401028141,
PGSC0003DMG401028313, PGSC0003DMG401028532, PGSC0003DMG401028565, PGSC0003DMG401028646, PGSC0003DMG401028796, PGSC0003DMG401029222, PGSC0003DMG401029508, PGSC0003DMG401030235, PGSC0003DMG401030323, PGSC0003DMG401030529, PGSC0003DMG401031379, PGSC0003DMG401031484, PGSC0003DMG401032256, PGSC0003DMG402000111, PGSC0003DMG402000528, PGSC0003DMG402000674, PGSC0003DMG402000722, PGSC0003DMG402000790, PGSC0003DMG402000938, PGSC0003DMG402001159, PGSC0003DMG402001384, PGSC0003DMG402002516, PGSC0003DMG402002623, PGSC0003DMG402002640, PGSC0003DMG402003973,
PGSC0003DMG402004033, PGSC0003DMG402004358, PGSC0003DMG402004569, PGSC0003DMG402005306, PGSC0003DMG402005927, PGSC0003DMG402006684, PGSC0003DMG402006826, PGSC0003DMG402007298, PGSC0003DMG402007625, PGSC0003DMG402007810, PGSC0003DMG402008350, PGSC0003DMG402008541, PGSC0003DMG402008784, PGSC0003DMG402008890, PGSC0003DMG402009228, PGSC0003DMG402010991, PGSC0003DMG402011001, PGSC0003DMG402011157, PGSC0003DMG402011202, PGSC0003DMG402011292, PGSC0003DMG402011586, PGSC0003DMG402011998, PGSC0003DMG402012439, PGSC0003DMG402013613, PGSC0003DMG402014290,
PGSC0003DMG402014476, PGSC0003DMG402014514, PGSC0003DMG402016370, PGSC0003DMG402016399, PGSC0003DMG402019061, PGSC0003DMG402019086, PGSC0003DMG402019187, PGSC0003DMG402019213, PGSC0003DMG402019957, PGSC0003DMG402020301, PGSC0003DMG402020303, PGSC0003DMG402020453, PGSC0003DMG402020927, PGSC0003DMG402021412, PGSC0003DMG402021989, PGSC0003DMG402022115, PGSC0003DMG402022195, PGSC0003DMG402022475, PGSC0003DMG402023186, PGSC0003DMG402023336, PGSC0003DMG402023603, PGSC0003DMG402023772, PGSC0003DMG402023899, PGSC0003DMG402024092, PGSC0003DMG402024163,
PGSC0003DMG402024691, PGSC0003DMG402025150, PGSC0003DMG402025971, PGSC0003DMG402026315, PGSC0003DMG402026387, PGSC0003DMG402026447, PGSC0003DMG402027016, PGSC0003DMG402027166, PGSC0003DMG402027371, PGSC0003DMG402027685, PGSC0003DMG402027811, PGSC0003DMG402027917, PGSC0003DMG402028319, PGSC0003DMG402028340, PGSC0003DMG402028370, PGSC0003DMG402028588, PGSC0003DMG402028616, PGSC0003DMG402028683, PGSC0003DMG402028685, PGSC0003DMG402028829, PGSC0003DMG402030729, PGSC0003DMG402032256, PGSC0003DMG402032547, PGSC0003DMG402033574, PGSC0003DMG403001316,
PGSC0003DMG403004568, PGSC0003DMG403005999, PGSC0003DMG403020453, PGSC0003DMG403026197, PGSC0003DMG403027860, PGSC0003DMG403030312, RBCS, TCTP, WIN2

Regulon: PGSC0003DMG401023951 targets
